Urate degradation in Allacma fusca

Class: Purine metabolism. Proteins placed by automatic annotation (unreviewed entries).

Sub-pathway: (S)-allantoin from urate
Step 1 of 3: factor independent urate hydroxylase (EC 1.7.3.3). Genes: AFUS01_LOCUS7978 (A0A8J2JGZ3), AFUS01_LOCUS28196 (A0A8J2KII0), AFUS01_LOCUS38652 (A0A8J2L9J0)
  urate + O2 + H2O = 5-hydroxyisourate + H2O2 [RHEA:21368]
